# Nonribosomal peptide structures - Robiginitalea biformata
KEGG pathway rbi01054
Organism: Robiginitalea biformata (Prokaryotes > Bacteria > Bacteroidota > Robiginitalea)
Projected from a reference pathway through KEGG orthologs, so not all of it need apply to this organism.
Class: Metabolism > Metabolism of terpenoids and polyketides

[Genes]
  RB2501_09150: putative aspartate racemase [K01779; EC 5.1.1.13]

[Compounds on the reference map, across all species]
L-Serine; Viomycin; Bleomycin B2; Microcystin LR; Gramicidin S; Pristinamycin IA; Mycosubtilin; Tyrocidine; Fengycin; Surfactin; Lichenysin D; Iturin A; Bacillomycin D; Syringomycin; Bacitracin A; Aminomalonyl-[acp]; Colibactin
